Organism: Brassica napus
Source: MapMan bin assignment (PLAZA 5.0)

Acid beta-fructofuranosidase (16):
C04p40380, A01p39810, A05p35600, A03p19960, C01p50820, A06p00380, C05p54030, A03p05300, C09p64910, A10p25840, C03p06080, A04p06820, C06p10120, C05p54020, C03p23400, A05p35620

Acid beta-fructofuranosidase (10):
A06p09320, C05p11000, A09p13170, A09p63990, C09p15640, C09p19470, A09p13180, C08p47520, A09p16140, C09p15620

Alkaline (18):
A01p03670, A03p28570, A03p66290, A05p23670, A05p41520, A07p38180, A08p08090, A08p16500, A09p42080, A10p18320, C01p03950, C03p34540, C03p85340, C04p27040, C05p21790, C05p60720, C06p46100, C09p54070

MapMan bin: Carbohydrate metabolism > sucrose metabolism > degradation > invertase activities
Identifier: 3.1.4.1
Parent bin: Carbohydrate metabolism > sucrose metabolism > degradation
Child terms with annotated genes: Carbohydrate metabolism > sucrose metabolism > degradation > invertase activities > acid beta-fructofuranosidase (CWIN) (16); Carbohydrate metabolism > sucrose metabolism > degradation > invertase activities > acid beta-fructofuranosidase (VIN) (10); Carbohydrate metabolism > sucrose metabolism > degradation > invertase activities > alkaline sucrose-specific invertase (CIN) (18)
